Vesicle trafficking > post-Golgi trafficking > clathrin coated vesicle (CCV) machinery > TPLATE cargo co-adaptor complex > component TWD40
Cenchrus purpureus, MapMan bin assignment (PLAZA 5.0)

Identifier: 22.3.1.7.4
Parent bin: Vesicle trafficking > post-Golgi trafficking > clathrin coated vesicle (CCV) machinery > TPLATE cargo co-adaptor complex

Genes assigned to this bin (5):
GWHGAORA032228, GWHGAORA044144, GWHGAORA044164, GWHGAORA051779, GWHGAORA051789
